PHAs Metabolism in Lysobacter antibioticus ATCC 29479
Subsystem of EMBL GEMs Lysobacter antibioticus ATCC 29479, a genome-scale metabolic model of Lysobacter antibioticus ATCC 29479. It holds 10 reactions and 1 gene.
The model file names no subsystems; reactions are grouped by the subsystem or pathway that their identifiers have in BiGG, VMH, KEGG or MetaCyc, so a group may be only a fragment of its pathway.

- (R)-3-Hydroxydecanoyl-[acyl-carrier protein] + Coenzyme A <-> Acyl carrier protein + (R)-Hydroxydecanoyl-CoA in the cytosol. 3 Hydroxyacyl ACPCoA Transacylase, no gene assigned.
- (R)-3-Hydroxydodecanoyl-[acyl-carrier protein] + Coenzyme A <-> Acyl carrier protein + (R)-3-Hydroxydodecanoyl-CoA in the cytosol. 3 Hydroxyacyl ACPCoA Transacylase, no gene assigned.
- (R)-3-Hydroxytetradecanoyl-[acyl-carrier protein] + Coenzyme A <-> Acyl carrier protein + (R)-3-hydroxytetradecanoyl-coa in the cytosol. 3 Hydroxyacyl ACPCoA Transacylase, no gene assigned.
- (R)-3-Hydroxyhexanoyl-[acyl-carrier protein] + Coenzyme A <-> Acyl carrier protein + (R)-Hydroxyhexanoyl-CoA in the cytosol. 3 Hydroxyacyl ACPCoA Transacylase, no gene assigned.
- (R)-3-Hydroxyoctanoyl-[acyl-carrier protein] + Coenzyme A <-> Acyl carrier protein + (R)-Hydroxyoctanoyl-CoA in the cytosol. 3 Hydroxyacyl ACPCoA Transacylase, no gene assigned.
- 3-Oxooctanoyl-CoA + H+ + Nicotinamide adenine dinucleotide phosphate - reduced <-> Nicotinamide adenine dinucleotide phosphate + (R)-Hydroxyoctanoyl-CoA in the cytosol. 3R  3 Hydroxyacyl CoANADP oxidoreductase (EC 1.1.1.36), encoded by WP_057918613.1.
- 3-Oxohexanoyl-CoA + H+ + Nicotinamide adenine dinucleotide phosphate - reduced <-> Nicotinamide adenine dinucleotide phosphate + (R)-Hydroxyhexanoyl-CoA in the cytosol. 3R  3 Hydroxyacyl CoANADP oxidoreductase (EC 1.1.1.36), encoded by WP_057918613.1.
- 3-Oxotetradecanoyl-CoA + H+ + Nicotinamide adenine dinucleotide phosphate - reduced <-> Nicotinamide adenine dinucleotide phosphate + (R)-3-hydroxytetradecanoyl-coa in the cytosol. 3R  3 Hydroxyacyl CoANADP oxidoreductase (EC 1.1.1.36), encoded by WP_057918613.1.
- 3-Oxododecanoyl-CoA + H+ + Nicotinamide adenine dinucleotide phosphate - reduced <-> Nicotinamide adenine dinucleotide phosphate + (R)-3-Hydroxydodecanoyl-CoA in the cytosol. R  Hydroxyacyl CoANADP oxidoreductase, encoded by WP_057918613.1.
- 3-Oxodecanoyl-CoA + H+ + Nicotinamide adenine dinucleotide phosphate - reduced <-> Nicotinamide adenine dinucleotide phosphate + (R)-Hydroxydecanoyl-CoA in the cytosol. 3R  3 Hydroxyacyl CoANADP oxidoreductase (EC 1.1.1.36), encoded by WP_057918613.1.